Cysteine and methionine metabolism - Natrialbaceae archaeon AArc-T1-2
KEGG pathway nara00270
Organism: Natrialbaceae archaeon AArc-T1-2 (Prokaryotes > Archaea > Methanobacteriota > Natrarchaeobaculum)
Genes are placed on KEGG's reference pathway by orthology. The organism may not use every step.
Class: Metabolism > Amino acid metabolism

Cysteine and methionine are sulfur-containing amino acids. Cysteine is synthesized from serine through different pathways in different organism groups. In bacteria and plants, cysteine is converted from serine (via acetylserine) by transfer of hydrogen sulfide. In animals, methionine-derived homocysteine is used as sulfur source and its condensation product with serine (cystathionine) is converted to cysteine. Cysteine is metabolized to pyruvate in multiple routes. Methionine is an essential amino acid, which animals cannot synthesize. In bacteria and plants, methionine is synthesized from aspartate. S-Adenosylmethionine (SAM), synthesized from methionine and ATP, is a methyl group donor in many important transfer reactions including DNA methylation for regulation of gene expression. SAM may also be used to regenerate methionine in the methionine salvage pathway.

## Cysteine biosynthesis, serine => cysteine (module M00021, complete in this genome)
1) L-Serine <=> O-Acetyl-L-serine. L-Serine + Acetyl-CoA <=> O-Acetyl-L-serine + CoA (R00586, EC 2.3.1.30). Catalysed by serine O-acetyltransferase: QQ977_06955.
2) O-Acetyl-L-serine + Hydrogen sulfide => L-Cysteine. O-Acetyl-L-serine + Hydrogen sulfide <=> L-Cysteine + Acetate (R00897, EC 2.5.1.47). Catalysed by cysteine synthase: QQ977_04285, QQ977_11435.

## Methionine biosynthesis, aspartate => homoserine => methionine (module M00017, partly present)
1) L-Aspartate => 4-Phospho-L-aspartate. ATP + L-Aspartate <=> ADP + 4-Phospho-L-aspartate (R00480, EC 2.7.2.4). Catalysed by aspartate kinase: QQ977_07390.
2) 4-Phospho-L-aspartate => L-Aspartate 4-semialdehyde. L-Aspartate 4-semialdehyde + Orthophosphate + NADP+ <=> 4-Phospho-L-aspartate + NADPH + H+ (R02291, EC 1.2.1.11). Catalysed by aspartate-semialdehyde dehydrogenase: asd (QQ977_02725).
3) L-Aspartate 4-semialdehyde <=> L-Homoserine. L-Homoserine + NAD+ <=> L-Aspartate 4-semialdehyde + NADH + H+ (R01773, EC 1.1.1.3). Catalysed by homoserine dehydrogenase: QQ977_07760. Alternatively: L-Homoserine + NADP+ <=> L-Aspartate 4-semialdehyde + NADPH + H+ (R01775, EC 1.1.1.3). Catalysed by homoserine dehydrogenase: QQ977_07760.
4) L-Homoserine <=> O-Succinyl-L-homoserine. Succinyl-CoA + L-Homoserine <=> CoA + O-Succinyl-L-homoserine (R01777, EC 2.3.1.46). Catalysed by homoserine O-acetyltransferase/O-succinyltransferase: metX (QQ977_03625).
5) O-Succinyl-L-homoserine => L-Cystathionine. Reaction R03260. No gene is listed for this step.
6) From the product of step 3: L-Homoserine => O-Phospho-L-homoserine. ATP + L-Homoserine <=> ADP + O-Phospho-L-homoserine (R01771, EC 2.7.1.39). Catalysed by homoserine kinase: QQ977_04550.
7) O-Phospho-L-homoserine => L-Cystathionine. Reaction R13363. No gene is listed for this step.
8) L-Cystathionine => L-Homocysteine. Reaction R01286. No gene is listed for this step.
9) L-Homocysteine => L-Methionine. 5-Methyltetrahydropteroyltri-L-glutamate + L-Homocysteine <=> Tetrahydropteroyltri-L-glutamate + L-Methionine (R04405, EC 2.1.1.14). Catalysed by 5-methyltetrahydropteroyltriglutamate--homocysteine methyltransferase: QQ977_09590, QQ977_09595.

## Methionine degradation (module M00035, partly present)
1) L-Methionine => S-Adenosyl-L-methionine. Orthophosphate + Diphosphate + S-Adenosyl-L-methionine <=> ATP + L-Methionine + H2O (R00177, EC 2.5.1.6). Catalysed by S-adenosylmethionine synthetase: QQ977_12175.
2) S-Adenosyl-L-methionine => S-Adenosyl-L-homocysteine. Reaction R04858. No gene is listed for this step.
3) S-Adenosyl-L-homocysteine => L-Homocysteine. S-Adenosyl-L-homocysteine + H2O <=> Adenosine + L-Homocysteine (R00192, EC 3.13.2.1). Catalysed by adenosylhomocysteinase: QQ977_09925.
4) L-Serine + L-Homocysteine => L-Cystathionine. Reaction R01290. No gene is listed for this step.

## Further reactions
  L-Cystathionine <=> L-Cysteine. L-Cystathionine + H2O <=> L-Cysteine + Ammonia + 2-Oxobutanoate (R01001, EC 4.4.1.1). Catalysed by cystathionine gamma-lyase: QQ977_05390.
  Methanethiol => L-Methionine. O-Acetyl-L-homoserine + Methanethiol <=> L-Methionine + Acetate (R00651, EC 2.5.1.49). Catalysed by O-acetylhomoserine (thiol)-lyase: QQ977_03630, QQ977_10540.
  5'-Methylthioadenosine => 5'-S-Methyl-5'-thioinosine. 5'-Methylthioadenosine + H2O <=> 5'-S-Methyl-5'-thioinosine + Ammonia (R09660, EC 3.5.4.31). Catalysed by 5-methylthioadenosine/S-adenosylhomocysteine deaminase: QQ977_09935.
  S-Inosyl-L-homocysteine => S-Adenosyl-L-homocysteine. S-Adenosyl-L-homocysteine + H2O <=> S-Inosyl-L-homocysteine + Ammonia (R00193, EC 3.5.4.28). Catalysed by 5-methylthioadenosine/S-adenosylhomocysteine deaminase: QQ977_09935.
  L-Homoserine => O-Acetyl-L-homoserine. Acetyl-CoA + L-Homoserine <=> CoA + O-Acetyl-L-homoserine (R01776, EC 2.3.1.31). Catalysed by homoserine O-acetyltransferase/O-succinyltransferase: metX.
  O-Acetyl-L-homoserine => L-Homocysteine. O-Acetyl-L-homoserine + Hydrogen sulfide <=> L-Homocysteine + Acetate (R01287, EC 2.5.1.49). Catalysed by O-acetylhomoserine (thiol)-lyase: QQ977_03630, QQ977_10540.
  O-Acetyl-L-homoserine => L-Homocysteine. O-Acetyl-L-homoserine + Thiosulfate + Thioredoxin + H+ <=> L-Homocysteine + Sulfite + Thioredoxin disulfide + Acetate (R02026). Catalysed by O-acetylhomoserine (thiol)-lyase: QQ977_03630, QQ977_10540.
  2-Oxobutanoate <=> (S)-2-Aminobutanoate. (S)-2-Aminobutanoate + 2-Oxoglutarate <=> 2-Oxobutanoate + L-Glutamate (R10991, EC 2.6.1.42). Catalysed by branched-chain amino acid aminotransferase: QQ977_02670, QQ977_12670.
  L-Cysteine <=> Pyruvate. L-Cysteine + H2O <=> Hydrogen sulfide + Pyruvate + Ammonia (R00782, EC 4.4.1.1). Catalysed by cystathionine gamma-lyase: QQ977_05390.
  3-Sulfino-L-alanine => 3-Sulfinylpyruvate. 3-Sulfino-L-alanine + 2-Oxoglutarate <=> 3-Sulfinylpyruvate + L-Glutamate (R02619, EC 2.6.1.1). Catalysed by aspartate aminotransferase: QQ977_10775, QQ977_13305.
  Mercaptopyruvate => Pyruvate. Mercaptopyruvate + Thioredoxin <=> Hydrogen sulfide + Pyruvate + Thioredoxin disulfide (R03105, EC 2.8.1.2). Catalysed by thiosulfate/3-mercaptopyruvate sulfurtransferase: QQ977_04745, QQ977_05600, QQ977_05605, QQ977_05610, QQ977_05615, QQ977_05660, QQ977_08190.
  L-Cysteine <=> Mercaptopyruvate. L-Cysteine + 2-Oxoglutarate <=> Mercaptopyruvate + Glutamate (R00896, EC 2.6.1.1). Catalysed by aspartate aminotransferase: QQ977_10775, QQ977_13305.
  L-Cysteate <=> 3-Sulfopyruvate. L-Cysteate + 2-Oxoglutarate <=> 3-Sulfopyruvate + L-Glutamate (R02433, EC 2.6.1.1). Catalysed by aspartate aminotransferase: QQ977_10775, QQ977_13305.
  L-Cystine => Thiocysteine. L-Cystine + H2O <=> Pyruvate + Ammonia + Thiocysteine (R02408, EC 4.4.1.1). Catalysed by cystathionine gamma-lyase: QQ977_05390.
  3-Phosphonooxypyruvate <=> 3-Phospho-D-glycerate. 3-Phospho-D-glycerate + NAD+ <=> 3-Phosphonooxypyruvate + NADH + H+ (R01513, EC 1.1.1.95). Catalysed by D-3-phosphoglycerate dehydrogenase / 2-oxoglutarate reductase: serA (QQ977_08285), QQ977_15270.
  O-Phospho-L-serine => L-Cysteine. O-Phospho-L-serine + Hydrogen sulfide <=> L-Cysteine + Orthophosphate (R07274, EC 2.5.1.47). Catalysed by cysteine synthase: QQ977_04285, QQ977_11435.
  (2R)-3-Sulfolactate <=> 3-Sulfopyruvate. (2R)-3-Sulfolactate + NAD+ <=> 3-Sulfopyruvate + NADH + H+ (R07136, EC 1.1.1.37). Catalysed by malate dehydrogenase: mdh (QQ977_08010).

## Compounds on the reference map, across all species
S-Adenosyl-L-methionine; S-Adenosyl-L-homocysteine; Pyruvate; L-Alanine; L-Aspartate; Glutathione; Sulfate; L-Serine; L-Methionine; Sulfite; L-Cysteine; 2-Oxobutanoate; L-Homocysteine; 5'-Methylthioadenosine; 3-Phospho-D-glycerate; L-Homoserine; Hydrogen sulfide; Methanethiol; L-Aspartate 4-semialdehyde; L-Cystine; L-Cysteate; 3-Sulfino-L-alanine; D-Cysteine; Mercaptopyruvate; O-Acetyl-L-serine; O-Phospho-L-serine; O-Acetyl-L-homoserine; O-Succinyl-L-homoserine; S-Adenosylmethioninamine; 4-Methylthio-2-oxobutanoic acid; 1-Aminocyclopropane-1-carboxylate; L-Homocystine; Thiocysteine; Dehydroalanine; L-Cystathionine; (S)-2-Aminobutanoate; L-Methionine S-oxide; 4-Phospho-L-aspartate; 5-Methylthio-D-ribose; N-Formylmethionine; 3-Phosphonooxypyruvate; S-Inosyl-L-homocysteine; S-Ribosyl-L-homocysteine; S-Methyl-5-thio-D-ribose 1-phosphate; S-Methyl-5-thio-D-ribulose 1-phosphate; Nicotianamine; Aminoacyl-L-methionine; S-Glutathionyl-L-cysteine; 3-Sulfinylpyruvate; 3-Sulfopyruvate; 3-Mercaptolactate; S-Sulfo-L-cysteine; Ethylene; 3-(Methylthio)propanoate; Sulfur dioxide; 1-Deoxy-D-xylulose 5-phosphate; HSO3-; (S)-3-Sulfolactate; (2R)-3-Sulfolactate; 1,2-Dihydroxy-5-(methylthio)pent-1-en-3-one; 2,3-Diketo-5-methylthiopentyl-1-phosphate; 2-Hydroxy-3-keto-5-methylthiopentenyl-1-phosphate; N-Acyl-L-homoserine lactone; 5'-S-Methyl-5'-thioinosine; gamma-L-Glutamyl-L-2-aminobutyrate; Ophthalmate; S-Methyl-1-thio-D-xylulose 5-phosphate

## Modules complete in this genome
  Cysteine biosynthesis, serine => cysteine (M00021)

## Related pathways
  Glycolysis / Gluconeogenesis; Alanine, aspartate and glutamate metabolism; Glycine, serine and threonine metabolism; Valine, leucine and isoleucine biosynthesis; Taurine and hypotaurine metabolism; Glutathione metabolism; Pyruvate metabolism; Propanoate metabolism; Pantothenate and CoA biosynthesis; Terpenoid backbone biosynthesis; Sulfur metabolism
